IMP biosynthesis via de novo pathway in Enhydra lutris kenyoni

Class: Purine metabolism. Proteins placed by automatic annotation (unreviewed entries).

Sub-pathway: 5-amino-1-(5-phospho-D-ribosyl)imidazole from N(2)-formyl-N(1)-(5-phospho-D-ribosyl)glycinamide
Step 2 of 2: phosphoribosylformylglycinamidine cyclo-ligase (EC 6.3.3.1); phosphoribosylamine--glycine ligase (EC 6.3.4.13); phosphoribosylglycinamide formyltransferase 1 (EC 2.1.2.2). Genes: LOC111155699 (A0A2Y9KD61)
  2-formamido-N(1)-(5-O-phospho-beta-D-ribosyl)acetamidine + ATP = 5-amino-1-(5-phospho-beta-D-ribosyl)imidazole + ADP + phosphate + H(+) [RHEA:23032]
  5-phospho-beta-D-ribosylamine + glycine + ATP = N(1)-(5-phospho-beta-D-ribosyl)glycinamide + ADP + phosphate + H(+) [RHEA:17453]
  N(1)-(5-phospho-beta-D-ribosyl)glycinamide + (6R)-10-formyltetrahydrofolate = N(2)-formyl-N(1)-(5-phospho-beta-D-ribosyl)glycinamide + (6S)-5,6,7,8-tetrahydrofolate + H(+) [RHEA:15053]

Sub-pathway: 5-amino-1-(5-phospho-D-ribosyl)imidazole-4-carboxamide from 5-amino-1-(5-phospho-D-ribosyl)imidazole-4-carboxylate
Step 1 of 2: phosphoribosylaminoimidazolesuccinocarboxamide synthase (EC 6.3.2.6); phosphoribosylaminoimidazole carboxylase (EC 4.1.1.21). Genes: LOC111149362 (A0A2Y9JLU9)
  5-amino-1-(5-phospho-D-ribosyl)imidazole-4-carboxylate + L-aspartate + ATP = (2S)-2-[5-amino-1-(5-phospho-beta-D-ribosyl)imidazole-4-carboxamido]succinate + ADP + phosphate + 2 H(+) [RHEA:22628]
  5-amino-1-(5-phospho-D-ribosyl)imidazole-4-carboxylate + H(+) = 5-amino-1-(5-phospho-beta-D-ribosyl)imidazole + CO2 [RHEA:10792]
Step 2 of 2: adenylosuccinate lyase (EC 4.3.2.2). Genes: LOC111157626 (A0A2Y9KUH2)
  N(6)-(1,2-dicarboxyethyl)-AMP = fumarate + AMP [RHEA:16853]
  (2S)-2-[5-amino-1-(5-phospho-beta-D-ribosyl)imidazole-4-carboxamido]succinate = 5-amino-1-(5-phospho-beta-D-ribosyl)imidazole-4-carboxamide + fumarate [RHEA:23920]
Step 2 of 2: adenylosuccinate lyase (EC 4.3.2.2). Genes: LOC111157626 (A0A2Y9KP78)
  (2S)-2-[5-amino-1-(5-phospho-beta-D-ribosyl)imidazole-4-carboxamido]succinate = 5-amino-1-(5-phospho-beta-D-ribosyl)imidazole-4-carboxamide + fumarate [RHEA:23920]
  N(6)-(1,2-dicarboxyethyl)-AMP = fumarate + AMP [RHEA:16853]

Sub-pathway: IMP from 5-formamido-1-(5-phospho-D-ribosyl)imidazole-4-carboxamide
Step 1 of 1: IMP cyclohydrolase (EC 3.5.4.10); phosphoribosylaminoimidazolecarboxamide formyltransferase (EC 2.1.2.3). Genes: LOC111141217 (A0A2Y9IL00)
  IMP + H2O = 5-formamido-1-(5-phospho-D-ribosyl)imidazole-4-carboxamide [RHEA:18445]
  (6R)-10-formyltetrahydrofolate + 5-amino-1-(5-phospho-beta-D-ribosyl)imidazole-4-carboxamide = 5-formamido-1-(5-phospho-D-ribosyl)imidazole-4-carboxamide + (6S)-5,6,7,8-tetrahydrofolate [RHEA:22192]
  10-formyldihydrofolate + 5-amino-1-(5-phospho-beta-D-ribosyl)imidazole-4-carboxamide = 5-formamido-1-(5-phospho-D-ribosyl)imidazole-4-carboxamide + 7,8-dihydrofolate [RHEA:59144]

Sub-pathway: N(1)-(5-phospho-D-ribosyl)glycinamide from 5-phospho-alpha-D-ribose 1-diphosphate
Step 1 of 2: amidophosphoribosyltransferase (EC 2.4.2.14). Genes: LOC111149361 (A0A2Y9JN89)
  5-phospho-beta-D-ribosylamine + L-glutamate + diphosphate = 5-phospho-alpha-D-ribose 1-diphosphate + L-glutamine + H2O [RHEA:14905]

Not placed at a step:
Other members. Genes: LOC111161131 (A0A2Y9LFI2)
